RNA polymerase - Acinetobacter suaedae
KEGG pathway asue03020
Organism: Acinetobacter suaedae (Prokaryotes > Bacteria > other Gammaproteobacteria > Acinetobacter)
The steps and any description are KEGG's general ones. This genome's genes are matched to them by orthology.
Only part of this genome's gene assignments is listed here.
Class: Genetic Information Processing > Transcription

## Genes
  rpoA (F2A31_02060): DNA-directed RNA polymerase subunit alpha [K03040; EC 2.7.7.6]
  rpoB (F2A31_14215): DNA-directed RNA polymerase subunit beta [K03043; EC 2.7.7.6]
  rpoC (F2A31_14210): DNA-directed RNA polymerase subunit beta' [K03046; EC 2.7.7.6]
  rpoZ (F2A31_01420): DNA-directed RNA polymerase subunit omega [K03060; EC 2.7.7.6]
